Organism: Puniceispirillum marinum (SeqCode). Proteins placed by automatic annotation (unreviewed entries).

Sub-pathway: acetoacetate and fumarate from L-phenylalanine
Step 4 of 6: homogentisate 1,2-dioxygenase (EC 1.13.11.5). Genes: hmgA (SAR116_1170, D5BT16)
  homogentisate + O2 = 4-maleylacetoacetate + H(+) [RHEA:15449]

Pathway: L-phenylalanine degradation (amino-acid degradation) in Puniceispirillum marinum (SeqCode).
